Protein homeostasis > ubiquitin-proteasome system > ubiquitin-fold protein conjugation > ubiquitin conjugation (ubiquitylation) > polyubiquitination > ligating E3 protein (RGLG)
Petunia axillaris, MapMan bin assignment (PLAZA 5.0)

Identifier: 19.2.2.1.5.2
Parent bin: Protein homeostasis > ubiquitin-proteasome system > ubiquitin-fold protein conjugation > ubiquitin conjugation (ubiquitylation) > polyubiquitination

Genes assigned to this bin (4):
Peaxi162Scf00089g00119, Peaxi162Scf00117g00114, Peaxi162Scf00420g00133, Peaxi162Scf00423g00729
